(S)-allantoin degradation in Maritalea mobilis

Class: Nitrogen metabolism. Proteins placed by automatic annotation (unreviewed entries).

Member: ureidoglycolate lyase (EC 4.3.2.3). Genes: allA (ATL17_3056, A0A4R6VJQ4)
  (S)-ureidoglycolate = urea + glyoxylate [RHEA:11304]
